Organism: Escherichia coli O139:H28 str. E24377A. Proteins placed by automatic annotation (unreviewed entries).

Member: 6-carboxytetrahydropterin synthase (EC 4.1.2.50). Genes: queD (EcE24377A_3067, A7ZQK8)
  7,8-dihydroneopterin 3'-triphosphate + H2O = 6-carboxy-5,6,7,8-tetrahydropterin + triphosphate + acetaldehyde + 2 H(+) [RHEA:27966]
Member: 7-carboxy-7-deazaguanine synthase (EC 4.3.99.3). Genes: queE (EcE24377A_3080, A7ZQL9)
  6-carboxy-5,6,7,8-tetrahydropterin + H(+) = 7-carboxy-7-carbaguanine + NH4(+) [RHEA:27974]

Pathway: 7-cyano-7-deazaguanine biosynthesis (purine metabolism) in Escherichia coli O139:H28 str. E24377A.
